Pyrroloquinoline quinone biosynthesis in Shewanella hanedai

Class: Cofactor biosynthesis. Proteins placed by automatic annotation (unreviewed entries).

Member: pyrroloquinoline-quinone synthase (EC 1.3.3.11). Genes: pqqC (FN961_19255, A0A553JJS9)
  6-(2-amino-2-carboxyethyl)-7,8-dioxo-1,2,3,4,7,8-hexahydroquinoline-2,4-dicarboxylate + 3 O2 = pyrroloquinoline quinone + 2 H2O2 + 2 H2O + H(+) [RHEA:10692]
Member: PqqA peptide cyclase (EC 1.21.98.4). Genes: pqqE (FN961_19245, A0A553JJS3)
  [PQQ precursor protein] + S-adenosyl-L-methionine = E-Y cross-linked-[PQQ precursor protein] + 5'-deoxyadenosine + L-methionine + H(+) [RHEA:56836]
Other members. Genes: pqqD (FN961_19250, A0A553JJS2), pqqB (FN961_19260, A0A553JJV2), pqqA (FN961_19265, A0A553JJV4)
